Carbohydrate-active enzymes of one genome, by CAZy family (locus or protein name [GenBank protein]).
Glycoside Hydrolases (GH) in 10 proteins; GlycosylTransferases (GT) in 20 proteins; Carbohydrate Esterases (CE) in 2 proteins; Carbohydrate-Binding Modules (CBM) in 2 proteins

GH1 (1): TthSNM17_21300 [BDG22468.1]
GH13 (3): TthSNM17_16150 [BDG21953.1]; TthSNM17_16990 [BDG22037.1]; TthSNM17_05260 [BDG20864.1]
GH23 (1): TthSNM17_15250 [BDG21863.1]
GH36 (1): TthSNM17_21590 [BDG22497.1]
GH57 (2): TthSNM17_19490 [BDG22287.1]; TthSNM17_02310 [BDG20569.1]
GH77 (1): TthSNM17_13120 [BDG21650.1]
GH130 (1): TthSNM17_05560 [BDG20894.1]
GT2 (6): TthSNM17_21500 (fragment) [BDG22488.1]; TthSNM17_09070 [BDG21245.1]; TthSNM17_07080 [BDG21046.1]; TthSNM17_07100 [BDG21048.1]; TthSNM17_09470 [BDG21285.1]; TthSNM17_09490 [BDG21287.1]
GT4 (6): TthSNM17_18040 [BDG22142.1]; TthSNM17_18020 [BDG22140.1]; TthSNM17_09480 [BDG21286.1]; TthSNM17_11540 [BDG21492.1]; TthSNM17_07060 (fragment) [BDG21044.1]; TthSNM17_09510 [BDG21289.1]
GT5 (1): TthSNM17_04080 (GlgA) [BDG20746.1]
GT26 (1): TthSNM17_04720 [BDG20810.1]
GT28 (1): TthSNM17_11290 (MurG) [BDG21467.1]
GT35 (1): TthSNM17_12200 [BDG21558.1]
GT51 (1): TthSNM17_12310 [BDG21569.1]
GT55 (1): TthSNM17_10080 [BDG21346.1]
GT119 (2): TthSNM17_12920 [BDG21630.1]; TthSNM17_11280 [BDG21466.1]
CE4 (1): TthSNM17_09450 [BDG21283.1]
CE14 (1): TthSNM17_12490 [BDG21587.1]
CBM50+CBM50 (1): TthSNM17_01140 [BDG20452.1]
CBM50+CBM50+CBM50 (1): TthSNM17_07670 [BDG21105.1]

This is Thermus thermophilus SNM1-7.